Predicted complex C1orf122-CEP192-RABEP2
Organism: Homo sapiens
Complex Portal accession: CPX-25262

Components:
C1orf122 (Uncharacterized protein C1orf122, UniProt Q6ZSJ8)
CEP192 (Centrosomal protein of 192 kDa, UniProt Q8TEP8)
RABEP2 (Rab GTPase-binding effector protein 2, UniProt Q9H5N1)

hu.MAP: huMAP3_02767.1
Evidence: machine learning method evidence used in automatic assertion (ECO:0008004)